Fatty acid beta-oxidation in Lates calcarifer

Class: Lipid metabolism. Proteins placed by automatic annotation (unreviewed entries).

Member: carnitine O-palmitoyltransferase (EC 2.3.1.21). Genes: CPT1B (A0A4W6DN94), CPT1A (A0A4W6EHA5), cpt1a2b (A0A4W6EJJ9), LOC108884428 (A0A4W6G4G4)
  (R)-carnitine + hexadecanoyl-CoA = O-hexadecanoyl-(R)-carnitine + CoA [RHEA:12661]
Member: carnitine O-palmitoyltransferase (EC 2.3.1.21); carnitine O-octanoyltransferase (EC 2.3.1.137). Genes: CPT2 (A0A4W6FET6)
  (R)-carnitine + hexadecanoyl-CoA = O-hexadecanoyl-(R)-carnitine + CoA [RHEA:12661]
  octanoyl-CoA + (R)-carnitine = O-octanoyl-(R)-carnitine + CoA [RHEA:17177]
  4,8-dimethylnonanoyl-CoA + (R)-carnitine = O-4,8-dimethylnonanoyl-(R)-carnitine + CoA [RHEA:44860]
  dodecanoyl-CoA + (R)-carnitine = O-dodecanoyl-R-carnitine + CoA [RHEA:40279]
  decanoyl-CoA + (R)-carnitine = O-decanoyl-(R)-carnitine + CoA [RHEA:44828]
  (R)-carnitine + octadecanoyl-CoA = O-octadecanoyl-(R)-carnitine + CoA [RHEA:44840]
  (R)-carnitine + (9Z)-octadecenoyl-CoA = O-(9Z)-octadecenoyl-(R)-carnitine + CoA [RHEA:44856]
  (9Z)-tetradecenoyl-CoA + (R)-carnitine = O-(9Z)-tetradecenoyl-(R)-carnitine + CoA [RHEA:44848]
  (5Z)-tetradecenoyl-CoA + (R)-carnitine = O-(5Z)-tetradecenoyl-(R)-carnitine + CoA [RHEA:44852]
  tetradecanoyl-CoA + (R)-carnitine = O-tetradecanoyl-(R)-carnitine + CoA [RHEA:44832]
  eicosanoyl-CoA + (R)-carnitine = O-eicosanoyl-(R)-carnitine + CoA [RHEA:44844]
Member: carnitine O-palmitoyltransferase (EC 2.3.1.21); carnitine O-octanoyltransferase (EC 2.3.1.137). Genes: CPT2 (A0A4W6CU47)
  (R)-carnitine + hexadecanoyl-CoA = O-hexadecanoyl-(R)-carnitine + CoA [RHEA:12661]
  octanoyl-CoA + (R)-carnitine = O-octanoyl-(R)-carnitine + CoA [RHEA:17177]
  4,8-dimethylnonanoyl-CoA + (R)-carnitine = O-4,8-dimethylnonanoyl-(R)-carnitine + CoA [RHEA:44860]
  decanoyl-CoA + (R)-carnitine = O-decanoyl-(R)-carnitine + CoA [RHEA:44828]
  (R)-carnitine + octadecanoyl-CoA = O-octadecanoyl-(R)-carnitine + CoA [RHEA:44840]
  dodecanoyl-CoA + (R)-carnitine = O-dodecanoyl-R-carnitine + CoA [RHEA:40279]
  eicosanoyl-CoA + (R)-carnitine = O-eicosanoyl-(R)-carnitine + CoA [RHEA:44844]
  tetradecanoyl-CoA + (R)-carnitine = O-tetradecanoyl-(R)-carnitine + CoA [RHEA:44832]
  (R)-carnitine + (9Z)-octadecenoyl-CoA = O-(9Z)-octadecenoyl-(R)-carnitine + CoA [RHEA:44856]
  (9Z)-tetradecenoyl-CoA + (R)-carnitine = O-(9Z)-tetradecenoyl-(R)-carnitine + CoA [RHEA:44848]
  (5Z)-tetradecenoyl-CoA + (R)-carnitine = O-(5Z)-tetradecenoyl-(R)-carnitine + CoA [RHEA:44852]
Member: enoyl-CoA hydratase (EC 4.2.1.17); long-chain-3-hydroxyacyl-CoA dehydrogenase (EC 1.1.1.211). Genes: HADHA (A0A4W6BX60)
  a (3S)-3-hydroxyacyl-CoA = a (2E)-enoyl-CoA + H2O [RHEA:16105]
  a 4-saturated-(3S)-3-hydroxyacyl-CoA = a (3E)-enoyl-CoA + H2O [RHEA:20724]
  (3S)-hydroxyhexadecanoyl-CoA + NAD(+) = 3-oxohexadecanoyl-CoA + NADH + H(+) [RHEA:31159]
  (3S)-hydroxydecanoyl-CoA + NAD(+) = 3-oxodecanoyl-CoA + NADH + H(+) [RHEA:31187]
  (3S)-hydroxyhexadecanoyl-CoA = (2E)-hexadecenoyl-CoA + H2O [RHEA:31163]
  (3S)-hydroxyoctanoyl-CoA + NAD(+) = 3-oxooctanoyl-CoA + NADH + H(+) [RHEA:31195]
  (3S)-hydroxytetradecanoyl-CoA + NAD(+) = 3-oxotetradecanoyl-CoA + NADH + H(+) [RHEA:31167]
  (3S)-3-hydroxydodecanoyl-CoA = (2E)-dodecenoyl-CoA + H2O [RHEA:31075]
  (3S)-3-hydroxydodecanoyl-CoA + NAD(+) = 3-oxododecanoyl-CoA + NADH + H(+) [RHEA:31179]
  (3S)-hydroxyoctanoyl-CoA = (2E)-octenoyl-CoA + H2O [RHEA:31199]
  1'-[1,2-di-(9Z,12Z-octadecadienoyl)-sn-glycero-3-phospho]-3'-[1-(9Z,12Z-octadecadienoyl)-sn-glycero-3-phospho]-glycerol + (9Z,12Z)-octadecadienoyl-CoA = 1',3'-bis-[1,2-di-(9Z,12Z-octadecadienoyl)-sn-glycero-3-phospho]-glycerol + CoA [RHEA:43672]
  a long-chain (3S)-3-hydroxy fatty acyl-CoA + NAD(+) = a long-chain 3-oxo-fatty acyl-CoA + NADH + H(+) [RHEA:52656]
  1'-[1,2-di-(9Z,12Z-octadecadienoyl)-sn-glycero-3-phospho]-3'-[1-(9Z,12Z-octadecadienoyl)-sn-glycero-3-phospho]-glycerol + hexadecanoyl-CoA = 1'-[1,2-di-(9Z,12Z-octadecadienoyl)-sn-glycero-3-phospho]-3'-[1-(9Z,12Z-octadecadienoyl)-2-hexadecanoyl-sn-glycero-3-phospho]-glycerol + CoA [RHEA:43680]
  1'-[1,2-di-(9Z,12Z-octadecadienoyl)-sn-glycero-3-phospho]-3'-[1-(9Z,12Z-octadecadienoyl)-sn-glycero-3-phospho]-glycerol + (9Z)-octadecenoyl-CoA = 1'-[1,2-di-(9Z,12Z-octadecadienoyl)-sn-glycero-3-phospho]-3'-[1-(9Z,12Z-octadecadienoyl)-2-(9Z-octadecenoyl)-sn-glycero-3-phospho]-glycerol + CoA [RHEA:43676]
Member: enoyl-CoA hydratase (EC 4.2.1.17); long-chain-3-hydroxyacyl-CoA dehydrogenase (EC 1.1.1.211). Genes: HADHA (A0A4W6BXH5)
  a (3S)-3-hydroxyacyl-CoA = a (2E)-enoyl-CoA + H2O [RHEA:16105]
  a 4-saturated-(3S)-3-hydroxyacyl-CoA = a (3E)-enoyl-CoA + H2O [RHEA:20724]
  (3S)-hydroxyhexadecanoyl-CoA + NAD(+) = 3-oxohexadecanoyl-CoA + NADH + H(+) [RHEA:31159]
  (3S)-hydroxydecanoyl-CoA + NAD(+) = 3-oxodecanoyl-CoA + NADH + H(+) [RHEA:31187]
  (3S)-hydroxyhexadecanoyl-CoA = (2E)-hexadecenoyl-CoA + H2O [RHEA:31163]
  (3S)-hydroxyoctanoyl-CoA + NAD(+) = 3-oxooctanoyl-CoA + NADH + H(+) [RHEA:31195]
  (3S)-hydroxytetradecanoyl-CoA + NAD(+) = 3-oxotetradecanoyl-CoA + NADH + H(+) [RHEA:31167]
  (3S)-3-hydroxydodecanoyl-CoA + NAD(+) = 3-oxododecanoyl-CoA + NADH + H(+) [RHEA:31179]
  (3S)-hydroxyoctanoyl-CoA = (2E)-octenoyl-CoA + H2O [RHEA:31199]
  (3S)-3-hydroxydodecanoyl-CoA = (2E)-dodecenoyl-CoA + H2O [RHEA:31075]
  a long-chain (3S)-3-hydroxy fatty acyl-CoA + NAD(+) = a long-chain 3-oxo-fatty acyl-CoA + NADH + H(+) [RHEA:52656]
  1'-[1,2-di-(9Z,12Z-octadecadienoyl)-sn-glycero-3-phospho]-3'-[1-(9Z,12Z-octadecadienoyl)-sn-glycero-3-phospho]-glycerol + (9Z,12Z)-octadecadienoyl-CoA = 1',3'-bis-[1,2-di-(9Z,12Z-octadecadienoyl)-sn-glycero-3-phospho]-glycerol + CoA [RHEA:43672]
  1'-[1,2-di-(9Z,12Z-octadecadienoyl)-sn-glycero-3-phospho]-3'-[1-(9Z,12Z-octadecadienoyl)-sn-glycero-3-phospho]-glycerol + hexadecanoyl-CoA = 1'-[1,2-di-(9Z,12Z-octadecadienoyl)-sn-glycero-3-phospho]-3'-[1-(9Z,12Z-octadecadienoyl)-2-hexadecanoyl-sn-glycero-3-phospho]-glycerol + CoA [RHEA:43680]
  1'-[1,2-di-(9Z,12Z-octadecadienoyl)-sn-glycero-3-phospho]-3'-[1-(9Z,12Z-octadecadienoyl)-sn-glycero-3-phospho]-glycerol + (9Z)-octadecenoyl-CoA = 1'-[1,2-di-(9Z,12Z-octadecadienoyl)-sn-glycero-3-phospho]-3'-[1-(9Z,12Z-octadecadienoyl)-2-(9Z-octadecenoyl)-sn-glycero-3-phospho]-glycerol + CoA [RHEA:43676]
Member: enoyl-CoA hydratase (EC 4.2.1.17); long-chain-3-hydroxyacyl-CoA dehydrogenase (EC 1.1.1.211). Genes: HADHA (A0A4W6C0E4)
  a (3S)-3-hydroxyacyl-CoA = a (2E)-enoyl-CoA + H2O [RHEA:16105]
  a 4-saturated-(3S)-3-hydroxyacyl-CoA = a (3E)-enoyl-CoA + H2O [RHEA:20724]
  (3S)-hydroxyhexadecanoyl-CoA + NAD(+) = 3-oxohexadecanoyl-CoA + NADH + H(+) [RHEA:31159]
  (3S)-hydroxydecanoyl-CoA + NAD(+) = 3-oxodecanoyl-CoA + NADH + H(+) [RHEA:31187]
  (3S)-hydroxyhexadecanoyl-CoA = (2E)-hexadecenoyl-CoA + H2O [RHEA:31163]
  (3S)-hydroxyoctanoyl-CoA + NAD(+) = 3-oxooctanoyl-CoA + NADH + H(+) [RHEA:31195]
  (3S)-hydroxyoctanoyl-CoA = (2E)-octenoyl-CoA + H2O [RHEA:31199]
  (3S)-3-hydroxydodecanoyl-CoA = (2E)-dodecenoyl-CoA + H2O [RHEA:31075]
  (3S)-hydroxytetradecanoyl-CoA + NAD(+) = 3-oxotetradecanoyl-CoA + NADH + H(+) [RHEA:31167]
  (3S)-3-hydroxydodecanoyl-CoA + NAD(+) = 3-oxododecanoyl-CoA + NADH + H(+) [RHEA:31179]
  1'-[1,2-di-(9Z,12Z-octadecadienoyl)-sn-glycero-3-phospho]-3'-[1-(9Z,12Z-octadecadienoyl)-sn-glycero-3-phospho]-glycerol + hexadecanoyl-CoA = 1'-[1,2-di-(9Z,12Z-octadecadienoyl)-sn-glycero-3-phospho]-3'-[1-(9Z,12Z-octadecadienoyl)-2-hexadecanoyl-sn-glycero-3-phospho]-glycerol + CoA [RHEA:43680]
  1'-[1,2-di-(9Z,12Z-octadecadienoyl)-sn-glycero-3-phospho]-3'-[1-(9Z,12Z-octadecadienoyl)-sn-glycero-3-phospho]-glycerol + (9Z)-octadecenoyl-CoA = 1'-[1,2-di-(9Z,12Z-octadecadienoyl)-sn-glycero-3-phospho]-3'-[1-(9Z,12Z-octadecadienoyl)-2-(9Z-octadecenoyl)-sn-glycero-3-phospho]-glycerol + CoA [RHEA:43676]
  1'-[1,2-di-(9Z,12Z-octadecadienoyl)-sn-glycero-3-phospho]-3'-[1-(9Z,12Z-octadecadienoyl)-sn-glycero-3-phospho]-glycerol + (9Z,12Z)-octadecadienoyl-CoA = 1',3'-bis-[1,2-di-(9Z,12Z-octadecadienoyl)-sn-glycero-3-phospho]-glycerol + CoA [RHEA:43672]
  a long-chain (3S)-3-hydroxy fatty acyl-CoA + NAD(+) = a long-chain 3-oxo-fatty acyl-CoA + NADH + H(+) [RHEA:52656]
Member: enoyl-CoA hydratase (EC 4.2.1.17); long-chain-3-hydroxyacyl-CoA dehydrogenase (EC 1.1.1.211). Genes: HADHA (A0A4W6C073)
  a (3S)-3-hydroxyacyl-CoA = a (2E)-enoyl-CoA + H2O [RHEA:16105]
  a 4-saturated-(3S)-3-hydroxyacyl-CoA = a (3E)-enoyl-CoA + H2O [RHEA:20724]
  (3S)-hydroxyhexadecanoyl-CoA + NAD(+) = 3-oxohexadecanoyl-CoA + NADH + H(+) [RHEA:31159]
  (3S)-hydroxydecanoyl-CoA + NAD(+) = 3-oxodecanoyl-CoA + NADH + H(+) [RHEA:31187]
  (3S)-hydroxyhexadecanoyl-CoA = (2E)-hexadecenoyl-CoA + H2O [RHEA:31163]
  (3S)-hydroxyoctanoyl-CoA + NAD(+) = 3-oxooctanoyl-CoA + NADH + H(+) [RHEA:31195]
  (3S)-hydroxyoctanoyl-CoA = (2E)-octenoyl-CoA + H2O [RHEA:31199]
  (3S)-3-hydroxydodecanoyl-CoA + NAD(+) = 3-oxododecanoyl-CoA + NADH + H(+) [RHEA:31179]
  (3S)-3-hydroxydodecanoyl-CoA = (2E)-dodecenoyl-CoA + H2O [RHEA:31075]
  (3S)-hydroxytetradecanoyl-CoA + NAD(+) = 3-oxotetradecanoyl-CoA + NADH + H(+) [RHEA:31167]
  1'-[1,2-di-(9Z,12Z-octadecadienoyl)-sn-glycero-3-phospho]-3'-[1-(9Z,12Z-octadecadienoyl)-sn-glycero-3-phospho]-glycerol + hexadecanoyl-CoA = 1'-[1,2-di-(9Z,12Z-octadecadienoyl)-sn-glycero-3-phospho]-3'-[1-(9Z,12Z-octadecadienoyl)-2-hexadecanoyl-sn-glycero-3-phospho]-glycerol + CoA [RHEA:43680]
  1'-[1,2-di-(9Z,12Z-octadecadienoyl)-sn-glycero-3-phospho]-3'-[1-(9Z,12Z-octadecadienoyl)-sn-glycero-3-phospho]-glycerol + (9Z)-octadecenoyl-CoA = 1'-[1,2-di-(9Z,12Z-octadecadienoyl)-sn-glycero-3-phospho]-3'-[1-(9Z,12Z-octadecadienoyl)-2-(9Z-octadecenoyl)-sn-glycero-3-phospho]-glycerol + CoA [RHEA:43676]
  a long-chain (3S)-3-hydroxy fatty acyl-CoA + NAD(+) = a long-chain 3-oxo-fatty acyl-CoA + NADH + H(+) [RHEA:52656]
  1'-[1,2-di-(9Z,12Z-octadecadienoyl)-sn-glycero-3-phospho]-3'-[1-(9Z,12Z-octadecadienoyl)-sn-glycero-3-phospho]-glycerol + (9Z,12Z)-octadecadienoyl-CoA = 1',3'-bis-[1,2-di-(9Z,12Z-octadecadienoyl)-sn-glycero-3-phospho]-glycerol + CoA [RHEA:43672]
Member: enoyl-CoA hydratase (EC 4.2.1.17); long-chain-3-hydroxyacyl-CoA dehydrogenase (EC 1.1.1.211). Genes: HADHA (A0A4W6BS35)
  a (3S)-3-hydroxyacyl-CoA = a (2E)-enoyl-CoA + H2O [RHEA:16105]
  a 4-saturated-(3S)-3-hydroxyacyl-CoA = a (3E)-enoyl-CoA + H2O [RHEA:20724]
  (3S)-hydroxyhexadecanoyl-CoA + NAD(+) = 3-oxohexadecanoyl-CoA + NADH + H(+) [RHEA:31159]
  (3S)-hydroxydecanoyl-CoA + NAD(+) = 3-oxodecanoyl-CoA + NADH + H(+) [RHEA:31187]
  (3S)-hydroxyoctanoyl-CoA + NAD(+) = 3-oxooctanoyl-CoA + NADH + H(+) [RHEA:31195]
  (3S)-hydroxyhexadecanoyl-CoA = (2E)-hexadecenoyl-CoA + H2O [RHEA:31163]
  (3S)-hydroxytetradecanoyl-CoA + NAD(+) = 3-oxotetradecanoyl-CoA + NADH + H(+) [RHEA:31167]
  (3S)-3-hydroxydodecanoyl-CoA = (2E)-dodecenoyl-CoA + H2O [RHEA:31075]
  (3S)-3-hydroxydodecanoyl-CoA + NAD(+) = 3-oxododecanoyl-CoA + NADH + H(+) [RHEA:31179]
  (3S)-hydroxyoctanoyl-CoA = (2E)-octenoyl-CoA + H2O [RHEA:31199]
  1'-[1,2-di-(9Z,12Z-octadecadienoyl)-sn-glycero-3-phospho]-3'-[1-(9Z,12Z-octadecadienoyl)-sn-glycero-3-phospho]-glycerol + (9Z,12Z)-octadecadienoyl-CoA = 1',3'-bis-[1,2-di-(9Z,12Z-octadecadienoyl)-sn-glycero-3-phospho]-glycerol + CoA [RHEA:43672]
  1'-[1,2-di-(9Z,12Z-octadecadienoyl)-sn-glycero-3-phospho]-3'-[1-(9Z,12Z-octadecadienoyl)-sn-glycero-3-phospho]-glycerol + hexadecanoyl-CoA = 1'-[1,2-di-(9Z,12Z-octadecadienoyl)-sn-glycero-3-phospho]-3'-[1-(9Z,12Z-octadecadienoyl)-2-hexadecanoyl-sn-glycero-3-phospho]-glycerol + CoA [RHEA:43680]
  a long-chain (3S)-3-hydroxy fatty acyl-CoA + NAD(+) = a long-chain 3-oxo-fatty acyl-CoA + NADH + H(+) [RHEA:52656]
  1'-[1,2-di-(9Z,12Z-octadecadienoyl)-sn-glycero-3-phospho]-3'-[1-(9Z,12Z-octadecadienoyl)-sn-glycero-3-phospho]-glycerol + (9Z)-octadecenoyl-CoA = 1'-[1,2-di-(9Z,12Z-octadecadienoyl)-sn-glycero-3-phospho]-3'-[1-(9Z,12Z-octadecadienoyl)-2-(9Z-octadecenoyl)-sn-glycero-3-phospho]-glycerol + CoA [RHEA:43676]
Member: enoyl-CoA hydratase (EC 4.2.1.17); long-chain-3-hydroxyacyl-CoA dehydrogenase (EC 1.1.1.211). Genes: HADHA (A0A4W6C012)
  a (3S)-3-hydroxyacyl-CoA = a (2E)-enoyl-CoA + H2O [RHEA:16105]
  a 4-saturated-(3S)-3-hydroxyacyl-CoA = a (3E)-enoyl-CoA + H2O [RHEA:20724]
  (3S)-hydroxyhexadecanoyl-CoA + NAD(+) = 3-oxohexadecanoyl-CoA + NADH + H(+) [RHEA:31159]
  (3S)-hydroxydecanoyl-CoA + NAD(+) = 3-oxodecanoyl-CoA + NADH + H(+) [RHEA:31187]
  (3S)-hydroxyoctanoyl-CoA + NAD(+) = 3-oxooctanoyl-CoA + NADH + H(+) [RHEA:31195]
  (3S)-hydroxyhexadecanoyl-CoA = (2E)-hexadecenoyl-CoA + H2O [RHEA:31163]
  (3S)-hydroxyoctanoyl-CoA = (2E)-octenoyl-CoA + H2O [RHEA:31199]
  (3S)-hydroxytetradecanoyl-CoA + NAD(+) = 3-oxotetradecanoyl-CoA + NADH + H(+) [RHEA:31167]
  (3S)-3-hydroxydodecanoyl-CoA = (2E)-dodecenoyl-CoA + H2O [RHEA:31075]
  (3S)-3-hydroxydodecanoyl-CoA + NAD(+) = 3-oxododecanoyl-CoA + NADH + H(+) [RHEA:31179]
  a long-chain (3S)-3-hydroxy fatty acyl-CoA + NAD(+) = a long-chain 3-oxo-fatty acyl-CoA + NADH + H(+) [RHEA:52656]
  1'-[1,2-di-(9Z,12Z-octadecadienoyl)-sn-glycero-3-phospho]-3'-[1-(9Z,12Z-octadecadienoyl)-sn-glycero-3-phospho]-glycerol + (9Z)-octadecenoyl-CoA = 1'-[1,2-di-(9Z,12Z-octadecadienoyl)-sn-glycero-3-phospho]-3'-[1-(9Z,12Z-octadecadienoyl)-2-(9Z-octadecenoyl)-sn-glycero-3-phospho]-glycerol + CoA [RHEA:43676]
  1'-[1,2-di-(9Z,12Z-octadecadienoyl)-sn-glycero-3-phospho]-3'-[1-(9Z,12Z-octadecadienoyl)-sn-glycero-3-phospho]-glycerol + hexadecanoyl-CoA = 1'-[1,2-di-(9Z,12Z-octadecadienoyl)-sn-glycero-3-phospho]-3'-[1-(9Z,12Z-octadecadienoyl)-2-hexadecanoyl-sn-glycero-3-phospho]-glycerol + CoA [RHEA:43680]
  1'-[1,2-di-(9Z,12Z-octadecadienoyl)-sn-glycero-3-phospho]-3'-[1-(9Z,12Z-octadecadienoyl)-sn-glycero-3-phospho]-glycerol + (9Z,12Z)-octadecadienoyl-CoA = 1',3'-bis-[1,2-di-(9Z,12Z-octadecadienoyl)-sn-glycero-3-phospho]-glycerol + CoA [RHEA:43672]
Member: enoyl-CoA hydratase (EC 4.2.1.17); long-chain-3-hydroxyacyl-CoA dehydrogenase (EC 1.1.1.211). Genes: HADHA (A0A4W6BXI7)
  a (3S)-3-hydroxyacyl-CoA = a (2E)-enoyl-CoA + H2O [RHEA:16105]
  a 4-saturated-(3S)-3-hydroxyacyl-CoA = a (3E)-enoyl-CoA + H2O [RHEA:20724]
  (3S)-hydroxyhexadecanoyl-CoA + NAD(+) = 3-oxohexadecanoyl-CoA + NADH + H(+) [RHEA:31159]
  (3S)-hydroxydecanoyl-CoA + NAD(+) = 3-oxodecanoyl-CoA + NADH + H(+) [RHEA:31187]
  (3S)-hydroxyoctanoyl-CoA + NAD(+) = 3-oxooctanoyl-CoA + NADH + H(+) [RHEA:31195]
  (3S)-hydroxyhexadecanoyl-CoA = (2E)-hexadecenoyl-CoA + H2O [RHEA:31163]
  (3S)-hydroxyoctanoyl-CoA = (2E)-octenoyl-CoA + H2O [RHEA:31199]
  (3S)-hydroxytetradecanoyl-CoA + NAD(+) = 3-oxotetradecanoyl-CoA + NADH + H(+) [RHEA:31167]
  (3S)-3-hydroxydodecanoyl-CoA + NAD(+) = 3-oxododecanoyl-CoA + NADH + H(+) [RHEA:31179]
  (3S)-3-hydroxydodecanoyl-CoA = (2E)-dodecenoyl-CoA + H2O [RHEA:31075]
  1'-[1,2-di-(9Z,12Z-octadecadienoyl)-sn-glycero-3-phospho]-3'-[1-(9Z,12Z-octadecadienoyl)-sn-glycero-3-phospho]-glycerol + hexadecanoyl-CoA = 1'-[1,2-di-(9Z,12Z-octadecadienoyl)-sn-glycero-3-phospho]-3'-[1-(9Z,12Z-octadecadienoyl)-2-hexadecanoyl-sn-glycero-3-phospho]-glycerol + CoA [RHEA:43680]
  1'-[1,2-di-(9Z,12Z-octadecadienoyl)-sn-glycero-3-phospho]-3'-[1-(9Z,12Z-octadecadienoyl)-sn-glycero-3-phospho]-glycerol + (9Z,12Z)-octadecadienoyl-CoA = 1',3'-bis-[1,2-di-(9Z,12Z-octadecadienoyl)-sn-glycero-3-phospho]-glycerol + CoA [RHEA:43672]
  a long-chain (3S)-3-hydroxy fatty acyl-CoA + NAD(+) = a long-chain 3-oxo-fatty acyl-CoA + NADH + H(+) [RHEA:52656]
  1'-[1,2-di-(9Z,12Z-octadecadienoyl)-sn-glycero-3-phospho]-3'-[1-(9Z,12Z-octadecadienoyl)-sn-glycero-3-phospho]-glycerol + (9Z)-octadecenoyl-CoA = 1'-[1,2-di-(9Z,12Z-octadecadienoyl)-sn-glycero-3-phospho]-3'-[1-(9Z,12Z-octadecadienoyl)-2-(9Z-octadecenoyl)-sn-glycero-3-phospho]-glycerol + CoA [RHEA:43676]
Member: carnitine O-octanoyltransferase (EC 2.3.1.137). Genes: CROT (A0A4W6C981)
  octanoyl-CoA + (R)-carnitine = O-octanoyl-(R)-carnitine + CoA [RHEA:17177]
  4,8-dimethylnonanoyl-CoA + (R)-carnitine = O-4,8-dimethylnonanoyl-(R)-carnitine + CoA [RHEA:44860]
Member: 3-hydroxyacyl-CoA dehydrogenase (EC 1.1.1.35); enoyl-CoA hydratase (EC 4.2.1.17); Delta(3)-Delta(2)-enoyl-CoA isomerase (EC 5.3.3.8). Genes: EHHADH (A0A4W6FKL4)
  a (3S)-3-hydroxyacyl-CoA + NAD(+) = a 3-oxoacyl-CoA + NADH + H(+) [RHEA:22432]
  a 4-saturated-(3S)-3-hydroxyacyl-CoA = a (3E)-enoyl-CoA + H2O [RHEA:20724]
  a (3E)-enoyl-CoA = a 4-saturated (2E)-enoyl-CoA [RHEA:45228]
  a (3Z)-enoyl-CoA = a 4-saturated (2E)-enoyl-CoA [RHEA:45900]
  (3S)-hydroxyhexadecanoyl-CoA + NAD(+) = 3-oxohexadecanoyl-CoA + NADH + H(+) [RHEA:31159]
  (3S)-hydroxyhexanoyl-CoA = (2E)-hexenoyl-CoA + H2O [RHEA:30547]
  (3S)-hydroxydecanoyl-CoA = (2E)-decenoyl-CoA + H2O [RHEA:31191]
  (3S)-hydroxydecanoyl-CoA + NAD(+) = 3-oxodecanoyl-CoA + NADH + H(+) [RHEA:31187]
  (3E)-decenoyl-CoA = (2E)-decenoyl-CoA [RHEA:45752]
  (3E)-hexenoyl-CoA = (2E)-hexenoyl-CoA [RHEA:45736]
  (3S)-hydroxyhexadecanoyl-CoA = (2E)-hexadecenoyl-CoA + H2O [RHEA:31163]
  (3E,5Z)-octadienoyl-CoA = (2E,5Z)-octadienoyl-CoA [RHEA:49932]
  (3E,5Z)-tetradecadienoyl-CoA = (2E,5Z)-tetradecadienoyl-CoA [RHEA:47464]
  (3Z)-hexenoyl-CoA = (2E)-hexenoyl-CoA [RHEA:45748]
  (3S)-hydroxyhexadecanedioyl-CoA + NAD(+) = 3-oxohexadecanedioyl-CoA + NADH + H(+) [RHEA:40267]
  (2E)-hexadecenedioyl-CoA + H2O = (3S)-hydroxyhexadecanedioyl-CoA [RHEA:40259]
  (2S,3S)-3-hydroxy-2-methylbutanoyl-CoA = (2E)-2-methylbut-2-enoyl-CoA + H2O [RHEA:31119]
Member. Genes: HADHA (A0A4W6BXG4)
  (3S)-hydroxyhexadecanoyl-CoA + NAD(+) = 3-oxohexadecanoyl-CoA + NADH + H(+) [RHEA:31159]
  (3S)-hydroxydecanoyl-CoA + NAD(+) = 3-oxodecanoyl-CoA + NADH + H(+) [RHEA:31187]
  (3S)-hydroxyhexadecanoyl-CoA = (2E)-hexadecenoyl-CoA + H2O [RHEA:31163]
Member. Genes: LOC108884428 (A0A4W6G6L1)
  4,8-dimethylnonanoyl-CoA + (R)-carnitine = O-4,8-dimethylnonanoyl-(R)-carnitine + CoA [RHEA:44860]
Member. Genes: ECH1 (A0A4W6FXW2)
  (3E,5Z,8Z,11Z,14Z)-eicosapentaenoyl-CoA = (2E,4E,8Z,11Z,14Z)-eicosapentaenoyl-CoA [RHEA:45224]
  (3E,5Z)-octadienoyl-CoA = (2E,4E)-octadienoyl-CoA [RHEA:45244]
Other members. Genes: ENSLCAG00010004606.1 (A0A4W6C986)
